A KEGG organism pathway
Organism: Desertifilum tharense (Prokaryotes > Bacteria > Cyanobacteriota > Desertifilum)
The steps and any description are KEGG's general ones. This genome's genes are matched to them by orthology.
Only part of this genome's gene assignments is listed here.

Reactions:
  N-(5'-Phospho-D-1'-ribulosylformimino)-5-amino-1-(5''-phospho-D-ribosyl)-4-imidazolecarboxamide => D-erythro-1-(Imidazol-4-yl)glycerol 3-phosphate. N-(5'-Phospho-D-1'-ribulosylformimino)-5-amino-1-(5''-phospho-D-ribosyl)-4-imidazolecarboxamide + L-Glutamine <=> D-erythro-1-(Imidazol-4-yl)glycerol 3-phosphate + 1-(5'-Phosphoribosyl)-5-amino-4-imidazolecarboxamide + L-Glutamate (R04558, EC 4.3.2.10). Catalysed by imidazole glycerol-phosphate synthase subunit HisF: hisF (BH720_024420); imidazole glycerol-phosphate synthase subunit HisH: hisH (BH720_034035).
  L-Histidinol => L-Histidinal. L-Histidinol + NAD+ <=> L-Histidinal + NADH + H+ (R03012, EC 1.1.1.23). Catalysed by histidinol dehydrogenase: hisD (BH720_011645).
  L-Histidinal => L-Histidine. L-Histidinal + H2O + NAD+ <=> L-Histidine + NADH + H+ (R01163, EC 1.1.1.23). Catalysed by histidinol dehydrogenase: hisD.

Name of this pathway: Histidine metabolism - Desertifilum tharense
KEGG pathway dtb00340
Class: Metabolism > Amino acid metabolism
